Solute transport > primary active transport > V-type ATPase complex > peripheral V1 subcomplex > subunit C
Sequoiadendron giganteum, MapMan bin assignment (PLAZA 5.0)

Identifier: 24.1.1.2.3
Parent bin: Solute transport > primary active transport > V-type ATPase complex > peripheral V1 subcomplex

Genes assigned to this bin (1):
- SEGI_35214
